# Solute transport > carrier-mediated transport > CPA superfamily > CPA-1 family > proton:cation antiporter (NHX)

Organism: Beta vulgaris subsp. vulgaris
Source: MapMan bin assignment (MapMan store resource 534)

Genes assigned to this bin (4):
bv9_203100_pswr bv1_006450_xkmw bv4_083400_jkji bv4_089680_zfce

Identifier: 24.2.8.1.1
Parent bin: Solute transport > carrier-mediated transport > CPA superfamily > CPA-1 family
